Cholesterol metabolism - Mus musculus (house mouse)
KEGG pathway mmu04979
Organism: Mus musculus (house mouse) (Eukaryotes > Animals > Mammals > Rodents)
Class: Organismal Systems > Digestive system

Cholesterol is an essential component of mammalian cell membranes as well as a precursor of bile acids, vitamin D and steroid hormones. Cholesterol homeostasis in humans is regulated by well-balanced mechanisms of intestinal uptake, endogenous synthesis, transport in lipoprotein particles, and biliary excretion. Its abnormal metabolism can lead to increased risk for various endocrine disorders and cardiovascular diseases.

## Interactions and regulation
  Apoc2l/Apoc2 activates Lpl.
  Abca1 binds Apoa1.
  Apoa1 activates Lcat.
  Apoc1 activates Lcat.
  Apoh activates Lpl.
  Angptl8 activates Angptl3/Angptl4.
  Angptl3/Angptl4 inhibits Lpl.
  Apoa1 binds Abca1.
  Apob binds Sort1 and Ldlr.
  Pcsk9 inhibits Ldlr by binding.
  Ldlrap1 binds Ldlr.
  Apoe binds Lrp2/Lrp1.
  Lrpap1 inhibits Lrp2/Lrp1.
  Mylip ubiquitinates Ldlr.
  Stard3 binds Vapa/Vapb.
  Npc1 binds Osbpl5.
  Stard3 binds Vdac1/Vdac2/Vdac3.
  Vdac1/Vdac2/Vdac3 binds Tspo.
  Tspo binds Vdac1/Vdac2/Vdac3.
  Vdac1/Vdac2/Vdac3 binds Star.
  Cideb binds Apob.
  Sort1 binds Apob.

## Genes
  Ldlrap1 (100017): low density lipoprotein receptor adapter protein 1 [K12474]
  Pcsk9 (100102): proprotein convertase subtilisin/kexin type 9 precursor [K13050; EC 3.4.21.-]
  Cyp27a1 (104086): sterol 26-hydroxylase, mitochondrial precursor [K00488; EC 1.14.15.15]
  Apoc2l (105886299): apolipoprotein C-II precursor [K22287]
  Abca1 (11303): phospholipid-transporting ATPase ABCA1 [K05641]
  Apoa1 (11806): apolipoprotein A-I preproprotein [K08757]
  Apoa2 (11807): apolipoprotein A-II preproprotein [K08758]
  Apoa4 (11808): apolipoprotein A-IV precursor [K08760]
  Apoc1 (11812): apolipoprotein C-I precursor [K22286]
  Apoc2 (11813): apolipoprotein C-II precursor [K22287]
  Apoc3 (11814): apolipoprotein C-III isoform a precursor [K08759]
  Apoe (11816): apolipoprotein E precursor [K04524]
  Apoh (11818): beta-2-glycoprotein 1 precursor [K17305]
  Tspo (12257): translocator protein [K05770]
  Cd36 (12491): platelet glycoprotein 4 [K06259]
  Cideb (12684): lipid transferase CIDEB [K25914]
  Cyp7a1 (13122): cytochrome P450 7A1 [K00489; EC 1.14.14.23]
  Lrp2 (14725): low-density lipoprotein receptor-related protein 2 precursor [K06233]
  Lipc (15450): hepatic triacylglycerol lipase isoform 1 precursor [K22283; EC 3.1.1.3]
  Lcat (16816): phosphatidylcholine-sterol acyltransferase precursor [K00650; EC 2.3.1.43]
  Ldlr (16835): low-density lipoprotein receptor isoform 1 precursor [K12473]
  Lipa (16889): lysosomal acid lipase/cholesteryl ester hydrolase precursor [K01052; EC 3.1.1.13]
  Lipg (16891): endothelial lipase precursor [K22284; EC 3.1.1.3]
  Lpl (16956): lipoprotein lipase precursor [K01059; EC 3.1.1.34]
  Lrp1 (16971): prolow-density lipoprotein receptor-related protein 1 precursor [K04550]
  Lrpap1 (16976): alpha-2-macroglobulin receptor-associated protein precursor [K22290]
  Npc1 (18145): NPC intracellular cholesterol transporter 1 precursor [K12385]
  Pltp (18830): phospholipid transfer protein isoform a precursor [K08761]
  Soat1 (20652): sterol O-acyltransferase 1 [K00637; EC 2.3.1.26]
  Sort1 (20661): sortilin isoform 2 precursor [K12388]
  Scarb1 (20778): scavenger receptor class B member 1 isoform 1 [K13885]
  Star (20845): steroidogenic acute regulatory protein, mitochondrial precursor [K16931]
  Mylip (218203): E3 ubiquitin-protein ligase MYLIP [K10637; EC 2.3.2.27]
  Vdac1 (22333): voltage-dependent anion-selective channel protein 1 isoform 1 [K05862]
  Vdac2 (22334): voltage-dependent anion-selective channel protein 2 [K15040]
  Vdac3 (22335): voltage-dependent anion-selective channel protein 3 isoform 2 [K15041]
  Soat2 (223920): sterol O-acyltransferase 2 [K00637; EC 2.3.1.26]
  Apob (238055): apolipoprotein B-100 precursor [K14462]
  Abcg5 (27409): ATP-binding cassette sub-family G member 5 [K05683]
  Abcb11 (27413): bile salt export pump [K05664]
  Angptl3 (30924): angiopoietin-related protein 3 preproprotein [K22288]
  Vapa (30960): vesicle-associated membrane protein-associated protein A isoform 2 [K06096]
  Nceh1 (320024): neutral cholesterol ester hydrolase 1 [K14349; EC 3.1.1.-]
  Vapb (56491): vesicle-associated membrane protein-associated protein B [K10707]
  Angptl4 (57875): angiopoietin-related protein 4 precursor [K08767]
  Stard3 (59045): stAR-related lipid transfer protein 3 isoform 1 [K22291]
  Angptl8 (624219): angiopoietin-like protein 8 precursor [K22289]
  Abcg8 (67470): ATP-binding cassette sub-family G member 8 isoform 1 [K05684]
  Npc2 (67963): NPC intracellular cholesterol transporter 2 precursor [K13443]
  Stard3nl (76205): STARD3 N-terminal-like protein isoform a
  Osbpl5 (79196): oxysterol-binding protein-related protein 5 isoform 2 [K20464]
